One subsystem of EMBL GEMs Deferrisoma camini S3R1, a genome-scale metabolic model of Deferrisoma camini S3R1: 22 reactions and 25 genes.
The model file names no subsystems; reactions are grouped by the subsystem or pathway that their identifiers have in BiGG, VMH, KEGG or MetaCyc, so a group may be only a fragment of its pathway.

reaction | equation | compartment | EC | gene rule | PMID
Adenylosuccinate synthase | L-Aspartate + GTP + IMP -> N6-(1,2-Dicarboxyethyl)-AMP + GDP + 2 H+ + Phosphate | cytosol | 6.3.4.4 | WP_025322812.1 | -
Adenylsuccinate lyase | N6-(1,2-Dicarboxyethyl)-AMP <-> AMP + Fumarate | cytosol | 4.3.2.2 | WP_025321298.1 | -
Adenylosuccinate lyase | (S)-2-[5-Amino-1-(5-phospho-D-ribosyl)imidazole-4-carboxamido]succinate <-> 5-Amino-1-(5-Phospho-D-ribosyl)imidazole-4-carboxamide + Fumarate | cytosol | 4.3.2.2 | WP_025321298.1 | -
Phosphoribosylaminoimidazolecarboxamide formyltransferase | 10-Formyltetrahydrofolate + 5-Amino-1-(5-Phospho-D-ribosyl)imidazole-4-carboxamide <-> 5-Formamido-1-(5-phospho-D-ribosyl)imidazole-4-carboxamide + 5,6,7,8-Tetrahydrofolate | cytosol | 2.1.2.3 | WP_025321548.1 or WP_025321871.1 | -
IMP cyclohydrolase | H2O + IMP <-> 5-Formamido-1-(5-phospho-D-ribosyl)imidazole-4-carboxamide | cytosol | 3.5.4.10 | WP_025321548.1 or WP_025321871.1 | -
Phosphoribosylglycinamide formyltransferase | 10-Formyltetrahydrofolate + N1-(5-Phospho-D-ribosyl)glycinamide <-> N2-Formyl-N1-(5-phospho-D-ribosyl)glycinamide + H+ + 5,6,7,8-Tetrahydrofolate | cytosol | 2.1.2.2 | WP_025324218.1 | -
Phosphoribosylformylglycinamidine synthase | ATP + N2-Formyl-N1-(5-phospho-D-ribosyl)glycinamide + L-Glutamine + H2O -> ADP + 2-(Formamido)-N1-(5-phospho-D-ribosyl)acetamidine + L-Glutamate + H+ + Phosphate | cytosol | 6.3.5.3 | WP_025321299.1 and WP_025321300.1 | -
Phosphoribosylaminoimidazole synthase | ATP + 2-(Formamido)-N1-(5-phospho-D-ribosyl)acetamidine -> ADP + 5-amino-1-(5-phospho-D-ribosyl)imidazole + 2 H+ + Phosphate | cytosol | 6.3.3.1 | WP_084319389.1 | -
Phosphoribosylaminoimidazole carboxylase | 5-amino-1-(5-phospho-D-ribosyl)imidazole + ATP + Bicarbonate -> 5-phosphoribosyl-5-carboxyaminoimidazole + ADP + H+ + Phosphate | cytosol | 6.3.4.18 | WP_025321429.1 | -
Phosphoribosylaminoimidazole carboxylase (mutase rxn) | 5-amino-1-(5-phospho-D-ribosyl)imidazole-4-carboxylate <-> 5-phosphoribosyl-5-carboxyaminoimidazole | cytosol | 5.4.99.18 | WP_025321429.1 | -
Aspartate carbamoyltransferase | L-Aspartate + Carbamoyl phosphate -> N-Carbamoyl-L-aspartate + H+ + Phosphate | cytosol | 2.1.3.2 | WP_084318634.1 | -
Dihydroorotase | (S)-Dihydroorotate + H2O <-> N-Carbamoyl-L-aspartate + H+ | cytosol | 3.5.2.3 | WP_025321342.1 | -
CTP synthase (glutamine) | ATP + L-Glutamine + H2O + UTP -> ADP + CTP + L-Glutamate + 2 H+ + Phosphate | cytosol | 6.3.4.2 | WP_025321896.1 | -
Dihydroorotic acid (menaquinone-8) | (S)-Dihydroorotate + Menaquinone 8 -> Menaquinol 8 + Orotate | cytosol | - | WP_025321349.1 and WP_029733663.1 | -
Orotate phosphoribosyltransferase | Orotidine 5'-phosphate + Diphosphate <-> Orotate + 5-Phospho-alpha-D-ribose 1-diphosphate | cytosol | 2.4.2.10 | WP_025321302.1 | -
Glutamine phosphoribosyldiphosphate amidotransferase | L-Glutamine + H2O + 5-Phospho-alpha-D-ribose 1-diphosphate -> L-Glutamate + Diphosphate + 5-Phospho-beta-D-ribosylamine | cytosol | 2.4.2.14 | WP_025321301.1 | -
Phosphoribosylglycinamide synthase | ATP + Glycine + 5-Phospho-beta-D-ribosylamine <-> ADP + N1-(5-Phospho-D-ribosyl)glycinamide + H+ + Phosphate | cytosol | 6.3.4.13 | WP_025321549.1 | -
IMP dehydrogenase | H2O + IMP + NAD+ -> H+ + NADH + Xanthosine 5'-phosphate | cytosol | 1.1.1.205 | WP_025322780.1 or WP_025323131.1 or WP_025323313.1 | -
GMP synthase | ATP + Ammonium + Xanthosine 5'-phosphate -> AMP + GMP + 2 H+ + Diphosphate | cytosol | 6.3.5.2 | WP_025322124.1 or WP_025322779.1 | -
GMP synthase | ATP + L-Glutamine + H2O + Xanthosine 5'-phosphate -> AMP + L-Glutamate + GMP + 2 H+ + Diphosphate | cytosol | 6.3.5.2 | WP_025322124.1 or WP_025322779.1 | -
Orotidine-5'-phosphate decarboxylase | H+ + Orotidine 5'-phosphate -> CO2 + UMP | cytosol | 4.1.1.23 | WP_025321098.1 | -
Phosphoribosylaminoimidazolesuccinocarboxamide synthase | 5-amino-1-(5-phospho-D-ribosyl)imidazole-4-carboxylate + L-Aspartate + ATP -> (S)-2-[5-Amino-1-(5-phospho-D-ribosyl)imidazole-4-carboxamido]succinate + ADP + H+ + Phosphate | cytosol | 6.3.2.6 | WP_025321292.1 or WP_025321823.1 | -

Genes: WP_025321298.1, WP_025322812.1, WP_025321548.1, WP_025321871.1, WP_025321429.1, WP_084318634.1, WP_025321896.1, WP_025321349.1, WP_029733663.1, WP_025321342.1, WP_025324218.1, WP_025321301.1, WP_025322124.1, WP_025322779.1, WP_025322780.1, WP_025323131.1, WP_025323313.1, WP_025321098.1, WP_025321302.1, WP_025321549.1, WP_084319389.1, WP_025321292.1, WP_025321823.1, WP_025321299.1, WP_025321300.1

Subsystem: Purine and Pyrimidine Biosynthesis